Peptidoglycan biosynthesis in Pontibacillus halophilus JSM 076056 = DSM 19796

Class: Cell wall biogenesis. Proteins placed by automatic annotation (unreviewed entries).

Member: D-alanine--D-alanine ligase (EC 6.3.2.4). Genes: ddl (N781_17985, A0A0A5GJL8)
  2 D-alanine + ATP = D-alanyl-D-alanine + ADP + phosphate + H(+) [RHEA:11224]
Member: UDP-N-acetylmuramate dehydrogenase (EC 1.3.1.98). Genes: murB (N781_02795, A0A0A5GL89)
  UDP-N-acetyl-alpha-D-muramate + NADP(+) = UDP-N-acetyl-3-O-(1-carboxyvinyl)-alpha-D-glucosamine + NADPH + H(+) [RHEA:12248]
Member: glutamate racemase (EC 5.1.1.3). Genes: murI (N781_10365, A0A0A5GJM3)
  L-glutamate = D-glutamate [RHEA:12813]
Member: UDP-N-acetylmuramoyl-L-alanine--D-glutamate ligase (EC 6.3.2.9). Genes: murD (N781_12700, A0A0A5IBP4)
  UDP-N-acetyl-alpha-D-muramoyl-L-alanine + D-glutamate + ATP = UDP-N-acetyl-alpha-D-muramoyl-L-alanyl-D-glutamate + ADP + phosphate + H(+) [RHEA:16429]
Member: UDP-N-acetylglucosamine 1-carboxyvinyltransferase (EC 2.5.1.7). Genes: murA (N781_01340, A0A0A5IDF6), murA (N781_01505, A0A0A5IDH7)
  phosphoenolpyruvate + UDP-N-acetyl-alpha-D-glucosamine = UDP-N-acetyl-3-O-(1-carboxyvinyl)-alpha-D-glucosamine + phosphate [RHEA:18681]
Member: UDP-N-acetylmuramate--L-alanine ligase (EC 6.3.2.8). Genes: murC (N781_09135, A0A0A5GBH6)
  UDP-N-acetyl-alpha-D-muramate + L-alanine + ATP = UDP-N-acetyl-alpha-D-muramoyl-L-alanine + ADP + phosphate + H(+) [RHEA:23372]
Member: UDP-N-acetylmuramoyl-L-alanyl-D-glutamate--2,6-diaminopimelate ligase (EC 6.3.2.13). Genes: murE (N781_12715, A0A0A5GQ13)
  UDP-N-acetyl-alpha-D-muramoyl-L-alanyl-D-glutamate + meso-2,6-diaminopimelate + ATP = UDP-N-acetyl-alpha-D-muramoyl-L-alanyl-gamma-D-glutamyl-meso-2,6-diaminopimelate + ADP + phosphate + H(+) [RHEA:23676]
Member: UDP-N-acetylmuramoyl-tripeptide--D-alanyl-D-alanine ligase (EC 6.3.2.10). Genes: murF (N781_12710, A0A0A5GMN9)
  D-alanyl-D-alanine + UDP-N-acetyl-alpha-D-muramoyl-L-alanyl-gamma-D-glutamyl-meso-2,6-diaminopimelate + ATP = UDP-N-acetyl-alpha-D-muramoyl-L-alanyl-gamma-D-glutamyl-meso-2,6-diaminopimeloyl-D-alanyl-D-alanine + ADP + phosphate + H(+) [RHEA:28374]
Member: phospho-N-acetylmuramoyl-pentapeptide-transferase (EC 2.7.8.13). Genes: mraY (N781_12705, A0A0A5GPT3)
  UDP-N-acetyl-alpha-D-muramoyl-L-alanyl-gamma-D-glutamyl-meso-2,6-diaminopimeloyl-D-alanyl-D-alanine + di-trans,octa-cis-undecaprenyl phosphate = di-trans,octa-cis-undecaprenyl diphospho-N-acetyl-alpha-D-muramoyl-L-alanyl-D-glutamyl-meso-2,6-diaminopimeloyl-D-alanyl-D-alanine + UMP [RHEA:28386]
Member: undecaprenyldiphospho-muramoylpentapeptide beta-N-acetylglucosaminyltransferase (EC 2.4.1.227). Genes: murG (N781_06495, A0A0A5GBZ5)
  di-trans,octa-cis-undecaprenyl diphospho-N-acetyl-alpha-D-muramoyl-L-alanyl-D-glutamyl-meso-2,6-diaminopimeloyl-D-alanyl-D-alanine + UDP-N-acetyl-alpha-D-glucosamine = di-trans,octa-cis-undecaprenyl diphospho-[N-acetyl-alpha-D-glucosaminyl-(1->4)]-N-acetyl-alpha-D-muramoyl-L-alanyl-D-glutamyl-meso-2,6-diaminopimeloyl-D-alanyl-D-alanine + UDP + H(+) [RHEA:31227]
Other members. Genes: N781_09675 (A0A0A5GBS7), N781_05620 (A0A0A5GCD7), N781_12720 (A0A0A5GJ30), N781_02980 (A0A0A5GJ60), N781_18215 (A0A0A5GJP9), N781_00135 (A0A0A5GQZ6), murJ (N781_01615, A0A0A5GSG5), N781_04210 (A0A0A5I631), N781_12725 (A0A0A5IBP8), N781_02030 (A0A0A5IDR3)
